Valine, leucine, and isoleucine metabolism in bacterium endosymbiont of Mortierella elongata FMR23 6
Subsystem of EMBL GEMs bacterium endosymbiont of Mortierella elongata FMR23 6, a genome-scale metabolic model of bacterium endosymbiont of Mortierella elongata FMR23 6. It holds 15 reactions and 10 genes.
The model file names no subsystems; reactions are grouped by the subsystem or pathway that their identifiers have in BiGG, VMH, KEGG or MetaCyc, so a group may be only a fragment of its pathway.

1. Acetolactate synthase (ACLS), EC 2.2.1.6
   H+ + 2 Pyruvate => (S)-2-Acetolactate + CO2  (cytosol)
   Genes: WP_045362223.1 and WP_045362224.1

2. Ketol-acid reductoisomerase (2,3-dihydroxy-3-methylbutanoate) (KARA1), EC 1.1.1.86
   (R)-2,3-Dihydroxy-3-methylbutanoate + NADP+ <=> (S)-2-Acetolactate + H+ + NADPH  (cytosol)
   Genes: WP_026920567.1

3. Dihydroxy-acid dehydratase (2,3-dihydroxy-3-methylbutanoate) (DHAD1), EC 4.2.1.9
   (R)-2,3-Dihydroxy-3-methylbutanoate => 3-Methyl-2-oxobutanoate + H2O  (cytosol)
   Genes: WP_045361862.1

4. 2-isopropylmalate synthase (IPPS), EC 2.3.3.13
   3-Methyl-2-oxobutanoate + Acetyl-CoA + H2O => 3-Carboxy-3-hydroxy-4-methylpentanoate + CoA + H+  (cytosol)
   Genes: WP_045362228.1

5. 2-isopropylmalate hydratase (IPPMIb), EC 4.2.1.33
   2-Isopropylmaleate + H2O <=> 3-Carboxy-3-hydroxy-4-methylpentanoate  (cytosol)
   Genes: WP_045364200.1 and WP_045364203.1

6. Valine transaminase (VALTA), EC 2.6.1.6
   2-Oxoglutarate + L-Valine <=> 3-Methyl-2-oxobutanoate + L-Glutamate  (cytosol)
   Genes: WP_026921435.1

7. Isoleucine transaminase (ILETA), EC 2.6.1.42
   2-Oxoglutarate + L-Isoleucine <=> (S)-3-Methyl-2-oxopentanoate + L-Glutamate  (cytosol)
   Genes: WP_026921435.1

8. Leucine transaminase (irreversible) (LEUTAi), EC 2.6.1.67
   4-Methyl-2-oxopentanoate + L-Glutamate => 2-Oxoglutarate + L-Leucine  (cytosol)
   Genes: WP_026921435.1

9. 3-isopropylmalate dehydrogenase (IPMD), EC 1.1.1.85
   3-Carboxy-2-hydroxy-4-methylpentanoate + NAD+ => 3-Carboxy-4-methyl-2-oxopentanoate + H+ + NADH  (cytosol)
   Genes: WP_045366343.1

10. 2-Oxo-4-methyl-3-carboxypentanoate decarboxylation (OMCDC), EC 1.1.1.85
   3-Carboxy-4-methyl-2-oxopentanoate + H+ => 4-Methyl-2-oxopentanoate + CO2  (cytosol)
   Genes: none (spontaneous)

11. 3-isopropylmalate dehydratase (IPPMIa), EC 4.2.1.33
   3-Carboxy-2-hydroxy-4-methylpentanoate <=> 2-Isopropylmaleate + H2O  (cytosol)
   Genes: WP_045364200.1 and WP_045364203.1

12. L-threonine deaminase (THRD_L), EC 4.3.1.19
   L-Threonine => 2-Oxobutanoate + Ammonium  (cytosol)
   Genes: WP_045362819.1

13. 2-aceto-2-hydroxybutanoate synthase (ACHBS), EC 2.2.1.6
   2-Oxobutanoate + H+ + Pyruvate => (S)-2-Aceto-2-hydroxybutanoate + CO2  (cytosol)
   Genes: WP_045362223.1 and WP_045362224.1

14. Ketol-acid reductoisomerase (2-Acetolactate) (KARA2), EC 1.1.1.86
   (S)-2-Aceto-2-hydroxybutanoate + H+ + NADPH <=> (R)-2,3-Dihydroxy-3-methylpentanoate + NADP+  (cytosol)
   Genes: WP_026920567.1

15. Dihydroxy-acid dehydratase (2,3-dihydroxy-3-methylpentanoate) (DHAD2), EC 4.2.1.9
   (R)-2,3-Dihydroxy-3-methylpentanoate => (S)-3-Methyl-2-oxopentanoate + H2O  (cytosol)
   Genes: WP_045361862.1

Genes: WP_045362223.1, WP_045362224.1, WP_045361862.1, WP_026921435.1, WP_045366343.1, WP_045364200.1, WP_045364203.1, WP_045362228.1, WP_026920567.1, WP_045362819.1